Organism: Carpinus fangiana
Source: MapMan bin assignment (PLAZA 5.0)

Genes assigned to this bin (1):
- Cfa024662

MapMan bin: RNA processing > RNA surveillance > non-canonical RNA decapping and decay > decapping nuclease (DXO1)
Identifier: 16.4.3.1
Parent bin: RNA processing > RNA surveillance > non-canonical RNA decapping and decay
